EMBL GEMs Nonomuraea maritima CGMCC 4 5681: Pentose and glucuronate interconversions
Organism: Nonomuraea maritima CGMCC 4 5681
3 reactions and 2 genes.
The model file names no subsystems; reactions are grouped by the subsystem or pathway that their identifiers have in BiGG, VMH, KEGG or MetaCyc, so a group may be only a fragment of its pathway.

1. Ribitol transport in via proton symporter (Rbtt2)
   H+ [extracellular space] + Ribitol [extracellular space] -> H+ [cytosol] + Ribitol [cytosol]

2. Ribitol dehydrogenase (RBTDG), EC 1.1.1.56
   NAD+ + Ribitol <-> H+ + NADH + D-Ribulose  (cytosol)
   Genes: WP_090762429.1

3. RBK Dr (RBK_Dr), EC 2.7.1.16, 2.7.1.47
   ATP + D-Ribulose -> ADP + H+ + D-Ribulose 5-phosphate  (cytosol)
   Genes: WP_090773542.1